A KEGG organism pathway
Organism: Olleya aquimaris (Prokaryotes > Bacteria > Bacteroidota > Olleya)
Projected from a reference pathway through KEGG orthologs, so not all of it need apply to this organism.

Genes:
* htpG (DZC78_14620): molecular chaperone HtpG [K04079]
* DZC78_09920: tRNA-Met [K14230]
* DZC78_13235: tRNA-Met [K14230]
* DZC78_15555: tRNA-Met [K14230]
* dnaK (DZC78_01325): molecular chaperone DnaK [K04043]
* DZC78_07310: Hsp70 family protein [K04043]
* groL (DZC78_13125): chaperonin GroEL [K04077; EC 5.6.1.7]

This pathway is Integrated stress response (ISR) signaling pathway - Olleya aquimaris.
KEGG pathway oaq04156
Class: Cellular Processes > Cell growth and death
